Znf593
Organism: Mus musculus (translated from human by orthology)
Evidence: text mining, prediction, high-throughput screens or automatic expansion of pathway diagrams; not curated as such by hand
Identifier: Q9DB42
Protein name: Zinc finger protein 593

Text-mined or predicted regulation:
E2f4 (Transcription factor E2F4) regulates transcription of Znf593 [ARACNe-GTEx, PAZAR, DoRothEA confidence D; PMID 21247883]
Transcription factors without a cited paper, each regulates transcription of Znf593: Ctcf, Znf263 [ENCODE-proximal, PAZAR, DoRothEA confidence D]; Egr1, Ets1, Hnf4a, Tfap2c [PAZAR, DoRothEA confidence D]; Elk1 [ReMap, DoRothEA confidence D]; Jun, Jund [ENCODE-proximal]; Myc [ENCODE-proximal, RegNetwork, TRED, DoRothEA confidence D]